A KEGG organism pathway
Organism: Vagococcus hydrophili (Prokaryotes > Bacteria > Bacilli > Vagococcus)
Projected from a reference pathway through KEGG orthologs, so not all of it need apply to this organism.

[Interactions and regulation (reference wiring, genes placed by orthology)]
  Key: -> activation, -| inhibition, => induced expression, =| repressed expression, --- binding, -+- dissociation, ..> indirect effect, -/- lost interaction, ... state change.
  Orthophosphate is linked to the complex of pstB/G7082_00670 [pstB] + pstA + pstC + pstS (relation type not given)
  Orthophosphoric monoester is linked to the complex of phnC + phnE + G7082_11955 [phnD] (relation type not given)
  Teichoic acid is linked to the complex of G7082_02270 [tagH] + G7082_02255 [tagG] (relation type not given)
  L-Aspartate/L-Glutamate/L-Glutamine is linked to the complex of G7082_09950 [peb1A] + G7082_09955 [peb1B]/G7082_09960 [peb1B] + G7082_09945 [peb1C] (relation type not given)
  Spermidine/Putrescine is linked to the complex of G7082_06935 [potA] + G7082_06930 [potB] + G7082_06925 [potC] + G7082_06920 [potD] (relation type not given)
  L-Cystine is linked to the complex of G7082_13905 [tcyB] + G7082_13900 [tcyA] (relation type not given)
  Bacitracin is linked to the complex of G7082_08145 [bceA] + G7082_08150 [bceB] (relation type not given)
  L-Arginine/L-Lysine/L-Histidine is linked to the complex of G7082_01665 [artQ] + G7082_01670 [artR] (relation type not given)
  Maltose/Maltodextrin is linked to ugpC (relation type not given)
  Betaine/Choline/L-Proline is linked to G7082_01720 [proV] (relation type not given)
  Galactose oligosaccharide/Cyclomaltodextrin/Maltodextrin is linked to the complex of ugpC + G7082_11505 [ganQ] + G7082_11500 [ganP] + G7082_11495 [cycB] (relation type not given)
  L-Lysine is linked to the complex of G7082_04805 [lysY] + G7082_04800 [lysX1] (relation type not given)
  L-Valine/L-Leucine/L-Isoleucine is linked to the complex of G7082_00930 [livF] + G7082_00935 [livG] + G7082_00940 [livM] + G7082_00945 [livH] + G7082_00950 [livK] (relation type not given)
  Melibiose/Raffinose/Isomaltotriose is linked to the complex of ugpC + G7082_09310 [msmG]/G7082_10490 [msmG] + G7082_09315 [msmF]/G7082_10485 [msmF] + G7082_09320 [msmE]/G7082_10480 [msmE] (relation type not given)
  Mannitol/D-Sorbitol is linked to ugpC (relation type not given)
  D-Methionine is linked to the complex of G7082_00335 [metN]/G7082_08095 [metN]/G7082_09990 [metN] + G7082_08100 [metI]/G7082_09995 [metI] + G7082_00330 [metQ]/G7082_08105 [metQ]/G7082_10000 [metQ] (relation type not given)
  Sucrose/Maltose/alpha,alpha-Trehalose is linked to ugpC (relation type not given)
  Aldotetraouronic acid is linked to the complex of G7082_09650 [lplC]/G7082_09720 [lplC] + G7082_09645 [lplB]/G7082_09715 [lplB] + G7082_09655 [lplA]/G7082_09725 [lplA] (relation type not given)
  Oligopeptide is linked to the complex of G7082_01545 [oppF] + G7082_01555 [oppC] + G7082_01560 [oppB] + G7082_01570 [oppA] group (G7082_01570 [oppA], G7082_01625 [oppA], G7082_01630 [oppA], G7082_04490 [oppA], G7082_11460 [oppA], G7082_13420 [oppA]) (relation type not given)
  Cellobiose is linked to ugpC (relation type not given)
  alpha-1,5-L-Arabinobiose/alpha-1,5-L-Arabinotriose/alpha-1,5-L-Arabinotetraose is linked to ugpC (relation type not given)
  Chitobiose is linked to ugpC (relation type not given)
  Manganese is linked to the complex of G7082_10355 [mntA] + G7082_10360 [mntB] + G7082_10365 [mntC] (relation type not given)
  D-Glucose/D-Mannose is linked to ugpC (relation type not given)
  Adenosine/Inosine/Uridine is linked to the complex of G7082_04990 [bmpA] + G7082_04975 [nupC] + G7082_04985 [nupA] + G7082_04980 [nupB] (relation type not given)
  Zinc cation is linked to the complex of G7082_06780 [znuC] + G7082_06775 [znuB] + G7082_07365 [znuA]/G7082_13855 [znuA] (relation type not given)
  Cobalt ion is linked to the complex of cbiQ + G7082_09110 [cbiM] + G7082_09125 [cbiO] + G7082_09115 [cbiN] (relation type not given)
  Nickel is linked to the complex of cbiQ + G7082_09110 [cbiM] + G7082_09125 [cbiO] (relation type not given)
  Biotin is linked to G7082_03430 [bioY]/G7082_09970 [bioY] (relation type not given)
  Biotin is linked to the complex of G7082_14345 [ecfT] group (G7082_14345 [ecfT], G7082_14500 [ecfT], G7082_05765 [ecfT], G7082_13710 [ecfT]) + G7082_05755 [ecfA1] + G7082_03430 [bioY]/G7082_09970 [bioY] + G7082_05760 [ecfA2] (relation type not given)

[Genes]
  G7082_06920: ABC transporter substrate-binding protein [K11069]
  G7082_06925: ABC transporter permease [K11070]
  G7082_06930: ABC transporter permease [K11071]
  G7082_06935: ABC transporter ATP-binding protein [K11072; EC 7.6.2.11]
  G7082_01720: glycine betaine/L-proline ABC transporter ATP-binding protein [K02000; EC 7.6.2.9]
  ugpC (G7082_03965): sn-glycerol-3-phosphate ABC transporter ATP-binding protein UgpC [K10112; EC 7.5.2.-]
  G7082_11495: extracellular solute-binding protein [K15770]
  G7082_11500: sugar ABC transporter permease [K15771]
  G7082_11505: sugar ABC transporter permease [K15772]
  G7082_09320: carbohydrate ABC transporter substrate-binding protein [K10117]
  G7082_10480: extracellular solute-binding protein [K10117]
  G7082_09315: sugar ABC transporter permease [K10118]
  G7082_10485: sugar ABC transporter permease [K10118]
  G7082_09310: carbohydrate ABC transporter permease [K10119]
  G7082_10490: carbohydrate ABC transporter permease [K10119]
  G7082_09655: sugar ABC transporter substrate-binding protein [K17318]
  G7082_09725: extracellular solute-binding protein [K17318]
  G7082_09645: sugar ABC transporter permease [K17319]
  G7082_09715: sugar ABC transporter permease [K17319]
  G7082_09650: carbohydrate ABC transporter permease [K17320]
  G7082_09720: carbohydrate ABC transporter permease [K17320]
  G7082_04990: BMP family ABC transporter substrate-binding protein [K07335]
  G7082_04980: ABC transporter permease [K23535]
  G7082_04975: ABC transporter permease [K23536]
  G7082_04985: ABC transporter ATP-binding protein [K23537]
  rbsD (G7082_09485): D-ribose pyranase [K06726; EC 5.4.99.62]
  pstS (G7082_01910): phosphate ABC transporter substrate-binding protein PstS family protein [K02040]
  pstC (G7082_00685): phosphate ABC transporter permease subunit PstC [K02037]
  pstA (G7082_00680): phosphate ABC transporter permease PstA [K02038]
  G7082_00670: phosphate ABC transporter ATP-binding protein [K02036; EC 7.3.2.1]
  pstB (G7082_00675): phosphate ABC transporter ATP-binding protein [K02036; EC 7.3.2.1]
  G7082_11955: PhnD/SsuA/transferrin family substrate-binding protein [K02044]
  phnE (G7082_11965): phosphonate ABC transporter, permease protein PhnE [K02042]
  phnE (G7082_11970): phosphonate ABC transporter, permease protein PhnE [K02042]
  phnC (G7082_11960): phosphonate ABC transporter ATP-binding protein [K02041; EC 7.3.2.2]
  G7082_09950: transporter substrate-binding domain-containing protein [K10039]
  G7082_09955: amino acid ABC transporter permease [K10040]
  G7082_09960: amino acid ABC transporter permease [K10040]
  G7082_09945: amino acid ABC transporter ATP-binding protein [K10041; EC 7.4.2.1]
  G7082_13900: transporter substrate-binding domain-containing protein [K02424]
  G7082_13905: amino acid ABC transporter permease [K10009]
  G7082_01665: ABC transporter permease subunit [K17077]
  G7082_01670: amino acid ABC transporter ATP-binding protein [K23060; EC 7.4.2.1]
  G7082_04800: ABC transporter permease subunit [K17073]
  G7082_04805: amino acid ABC transporter ATP-binding protein [K17076]
  G7082_00950: ABC transporter substrate-binding protein [K01999]
  G7082_00945: branched-chain amino acid ABC transporter permease [K01997]
  G7082_00940: branched-chain amino acid ABC transporter permease [K01998]
  G7082_00935: ABC transporter ATP-binding protein [K01995]
  G7082_00930: ABC transporter ATP-binding protein [K01996]
  G7082_00330: MetQ/NlpA family ABC transporter substrate-binding protein [K02073]
  G7082_08105: hypothetical protein [K02073]
  G7082_10000: MetQ/NlpA family ABC transporter substrate-binding protein [K02073]
  G7082_08100: ABC transporter permease [K02072]
  G7082_09995: ABC transporter permease [K02072]
  G7082_00335: methionine ABC transporter ATP-binding protein [K02071]
  G7082_08095: ATP-binding cassette domain-containing protein [K02071]
  G7082_09990: methionine ABC transporter ATP-binding protein [K02071]
  G7082_01570: peptide ABC transporter substrate-binding protein [K15580]
  G7082_01625: peptide ABC transporter substrate-binding protein [K15580]
  G7082_01630: peptide ABC transporter substrate-binding protein [K15580]
  G7082_04490: peptide ABC transporter substrate-binding protein [K15580]
  G7082_11460: peptide ABC transporter substrate-binding protein [K15580]
  G7082_13420: peptide ABC transporter substrate-binding protein [K15580]
  G7082_01560: ABC transporter permease [K15581]
  G7082_01555: ABC transporter permease [K15582]
  G7082_01545: ATP-binding cassette domain-containing protein [K10823]
  G7082_10365: metal ABC transporter substrate-binding protein [K19975]
  G7082_10360: metal ABC transporter permease [K19976]
  G7082_10355: metal ABC transporter ATP-binding protein [K19973; EC 7.2.2.5]
  G7082_07365: zinc ABC transporter substrate-binding protein [K09815]
  G7082_13855: zinc ABC transporter substrate-binding protein [K09815]
  G7082_06775: metal ABC transporter permease [K09816]
  G7082_06780: metal ABC transporter ATP-binding protein [K09817; EC 7.2.2.20]
  G7082_09115: energy-coupling factor ABC transporter substrate-binding protein [K02009]
  G7082_09110: energy-coupling factor ABC transporter permease [K02007]
  cbiQ (G7082_09120): cobalt ECF transporter T component CbiQ [K02008]
  G7082_09125: ATP-binding cassette domain-containing protein [K02006]
  G7082_03430: biotin transporter BioY [K03523]
  G7082_09970: biotin transporter BioY [K03523]
  G7082_14345: energy-coupling factor transporter transmembrane protein EcfT [K16785]
  G7082_14500: energy-coupling factor transporter transmembrane protein EcfT [K16785]
  G7082_05765: energy-coupling factor transporter transmembrane protein EcfT [K16785]
  G7082_13710: energy-coupling factor transporter transmembrane protein EcfT [K16785]
  G7082_05755: energy-coupling factor ABC transporter ATP-binding protein [K16786; EC 7.-.-.-]
  G7082_05760: energy-coupling factor ABC transporter ATP-binding protein [K16787; EC 7.-.-.-]
  G7082_02255: ABC transporter permease [K09692]
  G7082_02270: ABC transporter ATP-binding protein [K09693; EC 7.5.2.4]
  G7082_08150: ABC transporter permease [K11632]
  G7082_08145: ABC transporter ATP-binding protein [K11631]
  G7082_00695: ABC transporter permease [K09811]
  ftsE (G7082_00700): cell division ATP-binding protein FtsE [K09812]
  G7082_12940: ATP-binding cassette domain-containing protein [K09812]
  G7082_13220: hypothetical protein [K16919]
  G7082_13215: ABC transporter ATP-binding protein [K16921]
  G7082_03385: ABC transporter ATP-binding protein [K18889]
  G7082_03380: ABC transporter ATP-binding protein [K18890]
  G7082_13830: ABC transporter ATP-binding protein [K18891]
  G7082_13825: ABC transporter ATP-binding protein [K18892]
  G7082_07395: ABC transporter ATP-binding protein [K18216]
  G7082_07400: ABC transporter ATP-binding protein [K18217]
  G7082_02365: ABC transporter ATP-binding protein [K18887]
  G7082_03925: ABC transporter ATP-binding protein [K18887]
  G7082_08575: ABC transporter ATP-binding protein [K18887]
  G7082_11030: ABC transporter ATP-binding protein [K18887]
  G7082_02360: ABC transporter ATP-binding protein [K18888]
  G7082_03930: ABC transporter ATP-binding protein [K18888]
  G7082_08570: ABC transporter ATP-binding protein [K18888]
  G7082_11035: ABC transporter ATP-binding protein [K18888]
  cydC (G7082_06395): thiol reductant ABC exporter subunit CydC [K16012]
  cydD (G7082_06390): thiol reductant ABC exporter subunit CydD [K16013]
  G7082_00360: ABC-F family ATP-binding cassette domain-containing protein [K18231]
  abc-f (G7082_09925): ABC-F type ribosomal protection protein [K19350]

Name of this pathway: ABC transporters - Vagococcus hydrophili
KEGG pathway vhy02010
Class: Environmental Information Processing > Membrane transport
